UMP biosynthesis via salvage pathway in Achromobacter aloeverae

Class: Pyrimidine metabolism. Proteins placed by automatic annotation (unreviewed entries).

Sub-pathway: UMP from uracil
Step 1 of 1: uracil phosphoribosyltransferase (EC 2.4.2.9). Genes: upp (C7R54_23490, A0A4V1MRH8)
  UMP + diphosphate = 5-phospho-alpha-D-ribose 1-diphosphate + uracil [RHEA:13017]
